UDP-N-acetyl-alpha-D-glucosamine biosynthesis in Aspergillus wentii DTO 134E9

Class: Nucleotide-sugar biosynthesis. Proteins placed by automatic annotation (unreviewed entries).

Sub-pathway: N-acetyl-alpha-D-glucosamine 1-phosphate from alpha-D-glucosamine 6-phosphate (route I)
Step 1 of 2: glucosamine-phosphate N-acetyltransferase (EC 2.3.1.4). Genes: ASPWEDRAFT_27421 (A0A1L9RIM9), ASPWEDRAFT_103382 (A0A1L9RTE5)
  D-glucosamine 6-phosphate + acetyl-CoA = N-acetyl-D-glucosamine 6-phosphate + CoA + H(+) [RHEA:10292]
Step 2 of 2: phosphoacetylglucosamine mutase (EC 5.4.2.3). Genes: ASPWEDRAFT_107835 (A0A1L9RNX1)
  N-acetyl-alpha-D-glucosamine 1-phosphate = N-acetyl-D-glucosamine 6-phosphate [RHEA:23804]

Sub-pathway: alpha-D-glucosamine 6-phosphate from D-fructose 6-phosphate
Step 1 of 1: glutamine--fructose-6-phosphate transaminase (isomerizing) (EC 2.6.1.16). Genes: ASPWEDRAFT_107158 (A0A1L9RPB2)
  D-fructose 6-phosphate + L-glutamine = D-glucosamine 6-phosphate + L-glutamate [RHEA:13237]
